Phenylalanine, tyrosine and tryptophan biosynthesis - Prescottella soli
KEGG pathway psow00400
Organism: Prescottella soli (Prokaryotes > Bacteria > Actinomycetota > Prescottella)
Genes are placed on KEGG's reference pathway by orthology. The organism may not use every step.
Only part of this genome's gene assignments is listed here.
Class: Metabolism > Amino acid metabolism

[Shikimate pathway, phosphoenolpyruvate + erythrose-4P => chorismate (module M00022, complete in this genome)]
1. Phosphoenolpyruvate + D-Erythrose 4-phosphate => 2-Dehydro-3-deoxy-D-arabino-heptonate 7-phosphate. Phosphoenolpyruvate + D-Erythrose 4-phosphate + H2O <=> 2-Dehydro-3-deoxy-D-arabino-heptonate 7-phosphate + Orthophosphate (R01826, EC 2.5.1.54). Catalysed by 3-deoxy-7-phosphoheptulonate synthase: ABI214_24595.
2. 2-Dehydro-3-deoxy-D-arabino-heptonate 7-phosphate => 3-Dehydroquinate. 2-Dehydro-3-deoxy-D-arabino-heptonate 7-phosphate <=> 3-Dehydroquinate + Orthophosphate (R03083, EC 4.2.3.4). Catalysed by 3-dehydroquinate synthase: aroB (ABI214_03055).
3. 3-Dehydroquinate <=> 3-Dehydroshikimate. 3-Dehydroquinate <=> 3-Dehydroshikimate + H2O (R03084, EC 4.2.1.10). Catalysed by 3-dehydroquinate dehydratase II: aroQ (ABI214_03050).
4. 3-Dehydroshikimate <=> Shikimate. Reaction R02413.
5. Shikimate => Shikimate 3-phosphate. Reaction R02412.
6. Shikimate 3-phosphate <=> 5-O-(1-Carboxyvinyl)-3-phosphoshikimate. Phosphoenolpyruvate + Shikimate 3-phosphate <=> Orthophosphate + 5-O-(1-Carboxyvinyl)-3-phosphoshikimate (R03460, EC 2.5.1.19). Catalysed by 3-phosphoshikimate 1-carboxyvinyltransferase: aroA (ABI214_21640).
7. 5-O-(1-Carboxyvinyl)-3-phosphoshikimate => Chorismate. 5-O-(1-Carboxyvinyl)-3-phosphoshikimate <=> Chorismate + Orthophosphate (R01714, EC 4.2.3.5). Catalysed by chorismate synthase: aroC (ABI214_03065).

[Further reactions]
- Chorismate => Anthranilate. Chorismate + Ammonia <=> Anthranilate + Pyruvate + H2O (R00985, EC 4.1.3.27). Catalysed by anthranilate synthase component I: ABI214_00890.
- Chorismate => Anthranilate. Chorismate + L-Glutamine <=> Anthranilate + Pyruvate + L-Glutamate (R00986, EC 4.1.3.27). Catalysed by anthranilate synthase component I: ABI214_00890.
- 1-(2-Carboxyphenylamino)-1-deoxy-D-ribulose 5-phosphate <=> Indoleglycerol phosphate. 1-(2-Carboxyphenylamino)-1-deoxy-D-ribulose 5-phosphate <=> Indoleglycerol phosphate + CO2 + H2O (R03508, EC 4.1.1.48). Catalysed by indole-3-glycerol phosphate synthase: trpC (ABI214_00900).
- Indoleglycerol phosphate <=> L-Tryptophan. L-Serine + Indoleglycerol phosphate <=> L-Tryptophan + D-Glyceraldehyde 3-phosphate + H2O (R02722, EC 4.2.1.20). Catalysed by tryptophan synthase alpha chain: trpA (ABI214_00910).
- Prephenate => Phenylpyruvate. Prephenate <=> Phenylpyruvate + H2O + CO2 (R01373, EC 4.2.1.51). Catalysed by prephenate dehydratase: pheA (ABI214_13155).
- Phenylpyruvate <=> L-Phenylalanine. L-Phenylalanine + 2-Oxoglutarate <=> Phenylpyruvate + L-Glutamate (R00694, EC 2.6.1.9). Catalysed by histidinol-phosphate aminotransferase: cobC (ABI214_24225).
- 3-(4-Hydroxyphenyl)pyruvate <=> L-Tyrosine. L-Tyrosine + 2-Oxoglutarate <=> 3-(4-Hydroxyphenyl)pyruvate + L-Glutamate (R00734, EC 2.6.1.9). Catalysed by histidinol-phosphate aminotransferase: cobC.
- L-Arogenate => L-Phenylalanine. L-Arogenate <=> L-Phenylalanine + H2O + CO2 (R00691, EC 4.2.1.51). Catalysed by prephenate dehydratase: pheA.
- Indoleglycerol phosphate <=> Indole. Indoleglycerol phosphate <=> Indole + D-Glyceraldehyde 3-phosphate (R02340, EC 4.2.1.20). Catalysed by tryptophan synthase alpha chain: trpA.
- Indole => L-Tryptophan. L-Serine + Indole <=> L-Tryptophan + H2O (R00674, EC 4.2.1.20). Catalysed by tryptophan synthase alpha chain: trpA.

[Modules complete in this genome]
- Shikimate pathway, phosphoenolpyruvate + erythrose-4P => chorismate (M00022)
